A KEGG organism pathway
Organism: Methanobacterium paludis (Prokaryotes > Archaea > Methanobacteriota > Methanobacterium)
Derived from the reference map by orthology, which does not show that the pathway is active here.

## Genes
MSWAN_1297: SecD/SecF/SecDF export membrane protein [K03072]
MSWAN_1296: SecD/SecF/SecDF export membrane protein [K03074]
MSWAN_1447: preprotein translocase, SecY subunit [K03076]
MSWAN_1841: signal recognition particle-docking protein FtsY [K03110]
MSWAN_2286: Signal recognition 54 kDa protein [K03106; EC 3.6.5.4]

This pathway is Bacterial secretion system - Methanobacterium paludis.
KEGG pathway mew03070
Class: Environmental Information Processing > Membrane transport

Gram-negative bacteria secrete a wide range of proteins whose functions include biogenesis of organelles, such as pilli and flagella, nutrient acquisition, virulence, and efflux of drugs and other toxins. Six distinct secretion systems have been shown to mediate protein export through the inner and outer membranes of Gram-negative bacteria. These pathways are highly conserved throughout the Gram-negative bacterial species. In Gram-positive bacteria, secreted proteins are commonly translocated across the single membrane by the Sec pathway or the two-arginine (Tat) pathway.
